One subsystem of Path2Models BMID000000141709, a genome-scale metabolic model of Brucella abortus (strain 2308): 6 reactions and 1 gene.
The model assigns no subsystems; reactions are grouped by the KEGG pathway of their KEGG reaction, so a group may be only a fragment of its pathway. Arrows are two-way because the pipeline did not curate directions.

- H2O + 3-Hydroxy-5,9,17-trioxo-4,5:9,10-disecoandrosta-1(10),2-dien-4-oate <-> H(+) + 2-Hydroxy-cis-hex-2,4-dienoate + 9,17-dioxo-1,2,3,4,10,19-hexanorandrostan-5-oate in the intracellular. 4,5:9,10-diseco-3-hydroxy-5,9,17-trioxoandrosta-1(10),2-diene-4-oate hydrolase ( (2Z,4Z)-2-hydroxyhexa-2,4-dienoate-forming) (EC 3.7.1.17), no gene assigned.
- H(+) + 3-Hydroxy-5,9,17-trioxo-4,5:9,10-disecoandrosta-1(10),2-dien-4-oate <-> 3,4-dihydroxy-9,10-secoandrosta-1,3,5(10)-triene-9,17-dione + dioxygen in the intracellular. 3,4-Dihydroxy-9,10-secoandrosta-1,3,5(10)-triene-9,17-dione:oxygen 4,5-oxidoreductase (decyclizing) (EC 1.13.11.25), no gene assigned.
- H(+) + H2O + 3,4-dihydroxy-9,10-secoandrosta-1,3,5(10)-triene-9,17-dione + flavin mononucleotide <-> FMNH2 + dioxygen + 3-hydroxy-9,10-secoandrosta-1,3,5(10)-triene-9,17-dione in the intracellular. 3-hydroxy-9,10-secoandrosta-1,3,5(10)-triene-9,17-dione,FMNH2:oxygen oxidoreductase (EC 1.14.14.12), no gene assigned.
- 3-hydroxy-9,10-secoandrosta-1,3,5(10)-triene-9,17-dione <-> 9alpha-hydroxyandrosta-1,4-diene-3,17-dione in the intracellular. R09885, no gene assigned.
- H2O + 9alpha-hydroxyandrosta-1,4-diene-3,17-dione + NAD(+) <-> H(+) + NADH(2-) + androsta-1,4-diene-3,17-dione + dioxygen in the intracellular. androsta-1,4-diene-3,17-dione,NADH:oxygen oxidoreductase (9alpha-hydroxylating) (EC 1.14.13.142), encoded by MetaCyc_GJOQ_1514_MONOMER.
- androstenedione + an oxidized electron acceptor <-> AH2 + androsta-1,4-diene-3,17-dione in the intracellular. androstenedione:acceptor Delta1-oxidoreductase (EC 1.3.99.4), no gene assigned.

Subsystem: Steroid degradation